Pathway: Fructose and mannose metabolism - Sarcophilus harrisii (Tasmanian devil)
KEGG pathway shr00051
Organism: Sarcophilus harrisii (Tasmanian devil) (Eukaryotes > Animals > Mammals > other Metatheria)
Derived from the reference map by orthology, which does not show that the pathway is active here.
Class: Metabolism > Carbohydrate metabolism

## GDP-Man biosynthesis, Man => GDP-Man (module M01015, complete in this genome)
Step 1: D-Mannose => D-Mannose 6-phosphate. ATP + D-Mannose <=> ADP + D-Mannose 6-phosphate (R01326, EC 2.7.1.1). Catalysed by hexokinase: HK3 (100919294), HK1 (100926799), 100930478, HKDC1 (116421983).
Step 2: D-Mannose 6-phosphate <=> D-Mannose 1-phosphate (R01818, EC 5.4.2.8). Catalysed by phosphomannomutase: PMM2 (100921315), PMM1 (100923278).
Step 3: D-Mannose 1-phosphate => GDP-mannose. GTP + D-Mannose 1-phosphate <=> Diphosphate + GDP-mannose (R00885, EC 2.7.7.13). Catalysed by mannose-1-phosphate guanylyltransferase: GMPPA (100931573), GMPPB (100934589).

## GDP-L-Fuc biosynthesis, GDP-Man => GDP-L-Fuc (module M01016, complete in this genome)
Step 1: GDP-mannose => GDP-4-dehydro-6-deoxy-D-mannose. GDP-mannose <=> GDP-4-dehydro-6-deoxy-D-mannose + H2O (R00888, EC 4.2.1.47). Catalysed by GDPmannose 4,6-dehydratase: GMDS (100917825).
Step 2: GDP-4-dehydro-6-deoxy-D-mannose => GDP-L-fucose. GDP-L-fucose + NADP+ <=> GDP-4-dehydro-6-deoxy-D-mannose + NADPH + H+ (R05692, EC 1.1.1.271). Catalysed by GDP-L-fucose synthase: GFUS (100933627).

## Further reactions
- D-Fructose 6-phosphate <=> D-Mannose 6-phosphate. D-Mannose 6-phosphate <=> D-Fructose 6-phosphate (R00772, EC 5.3.1.8). Catalysed by mannose-6-phosphate isomerase: MPI (100928228).
- D-Fructose => D-Fructose 6-phosphate. ATP + D-Fructose <=> ADP + D-Fructose 6-phosphate (R00760, EC 2.7.1.1). Catalysed by hexokinase: HK3, HK1, 100930478, HKDC1.
- D-Fructose 6-phosphate => D-Fructose 1,6-bisphosphate. ATP + D-Fructose 6-phosphate <=> ADP + D-Fructose 1,6-bisphosphate (R00756, EC 2.7.1.11). Catalysed by 6-phosphofructokinase 1: PFKM (100926683), PFKL (100929505), PFKP (100932898).
- D-Fructose 1,6-bisphosphate => D-Fructose 6-phosphate. D-Fructose 1,6-bisphosphate + H2O <=> D-Fructose 6-phosphate + Orthophosphate (R00762, EC 3.1.3.11). Catalysed by fructose-1,6-bisphosphatase I: 100930321, 100932503, 100932765.
- D-Fructose 1,6-bisphosphate <=> D-Glyceraldehyde 3-phosphate. D-Fructose 1,6-bisphosphate <=> Glycerone phosphate + D-Glyceraldehyde 3-phosphate (R01068, EC 4.1.2.13). Catalysed by fructose-bisphosphate aldolase, class I: ALDOB (100922025), ALDOC (100925451), ALDOA (100933117).
- D-Glyceraldehyde 3-phosphate <=> Glycerone phosphate (R01015, EC 5.3.1.1). Catalysed by triosephosphate isomerase (TIM): TPI1 (100915433).
- beta-D-Fructose 2,6-bisphosphate => D-Fructose 6-phosphate. beta-D-Fructose 2,6-bisphosphate + H2O <=> D-Fructose 6-phosphate + Orthophosphate (R00763, EC 3.1.3.46). Catalysed by 6-phosphofructo-2-kinase / fructose-2,6-biphosphatase 3: PFKFB3 (100922064); fructose-2,6-bisphosphatase: TIGAR (100914847); 6-phosphofructo-2-kinase / fructose-2,6-biphosphatase 1: PFKFB1 (100934824); 6-phosphofructo-2-kinase / fructose-2,6-biphosphatase 2: PFKFB2 (116419097); 6-phosphofructo-2-kinase / fructose-2,6-biphosphatase 4: PFKFB4 (100926812).
- D-Fructose => D-Fructose 1-phosphate. ATP + D-Fructose <=> ADP + D-Fructose 1-phosphate (R00866, EC 2.7.1.3). Catalysed by ketohexokinase: KHK (116421501).
- D-Fructose 1-phosphate <=> Glycerone phosphate + D-Glyceraldehyde (R02568, EC 4.1.2.13). Catalysed by fructose-bisphosphate aldolase, class I: ALDOB, ALDOC, ALDOA.
- D-Glyceraldehyde => D-Glyceraldehyde 3-phosphate. ATP + D-Glyceraldehyde <=> ADP + D-Glyceraldehyde 3-phosphate (R01059, EC 2.7.1.28). Catalysed by triose/dihydroxyacetone kinase / FAD-AMP lyase (cyclizing): TKFC (100932911).
- beta-D-Fructose 2,6-bisphosphate => beta-D-Fructose 6-phosphate. beta-D-Fructose 2,6-bisphosphate + H2O <=> beta-D-Fructose 6-phosphate + Orthophosphate (R02731, EC 3.1.3.46). Catalysed by 6-phosphofructo-2-kinase / fructose-2,6-biphosphatase 3: PFKFB3; fructose-2,6-bisphosphatase: TIGAR.
- D-Sorbitol <=> D-Fructose. D-Sorbitol + NAD+ <=> D-Fructose + NADH + H+ (R00875, EC 1.1.1.14). Catalysed by L-iditol 2-dehydrogenase: SORD (100931000).
- D-Sorbitol <=> alpha-D-Glucose. D-Sorbitol + NADP+ <=> alpha-D-Glucose + NADPH + H+ (R01787, EC 1.1.1.21). Catalysed by aldehyde reductase: 100923275.
- L-Fucose => L-Fucose 1-phosphate. ATP + L-Fucose <=> ADP + L-Fucose 1-phosphate (R03161, EC 2.7.1.52). Catalysed by fucokinase: FCSK (100931802).
- L-Fucose 1-phosphate <=> GDP-L-fucose. GTP + L-Fucose 1-phosphate <=> Diphosphate + GDP-L-fucose (R01951, EC 2.7.7.30). Catalysed by fucose-1-phosphate guanylyltransferase: FPGT (100927102).
- L-Fuconate => 2-Dehydro-3-deoxy-L-fuconate. L-Fuconate <=> 2-Dehydro-3-deoxy-L-fuconate + H2O (R03688, EC 4.2.1.68). Catalysed by L-fuconate dehydratase: ENOSF1 (116420607).

## Modules complete in this genome
- GDP-L-Fuc biosynthesis, GDP-Man => GDP-L-Fuc (M01016)
- GDP-Man biosynthesis, Man => GDP-Man (M01015)
- GDP-Man biosynthesis, Fru-6P => GDP-Man (M01000)
